Biotin biosynthesis in Salinimonas sediminis N102

Genome GCF_003429285.1 (Gammaproteobacteria); 7 of 8 orthologous groups present.

- UbiE, Ubiquinone/menaquinone biosynthesis C-methylase UbiE/MenG (COG2226): D0Y50_RS05435 (WP_117315876.1, 242 aa), D0Y50_RS06095 (WP_117315971.1, 265 aa), D0Y50_RS09170 (WP_117316581.1, 276 aa), D0Y50_RS14090 (WP_170145519.1, 274 aa), D0Y50_RS16930 (WP_117318142.1, 264 aa)
- CypX, Cytochrome P450 (COG2124; EC 1.14.14.46): D0Y50_RS16045 (WP_117317915.1, 428 aa)
- BioF, 7-keto-8-aminopelargonate synthetase (COG0156; EC 2.3.1.47): D0Y50_RS06090 (WP_108566604.1, 389 aa), D0Y50_RS19085 (WP_117318516.1, 398 aa)
- BioA, Adenosylmethionine-8-amino-7-oxononanoate aminotransferase (COG0161; EC 2.6.1.62): D0Y50_RS06080 (WP_108566602.1, 443 aa)
- BioD, Dethiobiotin synthetase (COG0132; EC 6.3.3.3): D0Y50_RS06100 (WP_108566606.1, 223 aa)
- BioB, Biotin synthase (COG0502; EC 2.8.1.6): D0Y50_RS06085 (WP_108566603.1, 362 aa)
- BirA2, Biotin-protein ligase (COG0340; EC 6.3.4.15): D0Y50_RS16555 (WP_117318064.1, 328 aa)
Not found in this genome: BioW (COG1424)
